Clusters of the STRING functional association network
Organism: Streptomyces globisporus C-1027

Putative sensor, and Helix_turn_helix, Lux Regulon: WQO_RS08830, WQO_RS08835, WQO_RS09720, WQO_RS09725, WQO_RS21050, WQO_RS23540, WQO_RS26215, WQO_RS26220
Putative sensor, and Helix_turn_helix, Lux Regulon: WQO_RS13600, WQO_RS13670, WQO_RS13705, WQO_RS21040, WQO_RS21045, WQO_RS22820, WQO_RS22825
Mixed, incl. DNA helicase, ATP-dependent, RecQ type, and Exonuclease: WQO_RS04335, sbcD, WQO_RS05835, WQO_RS16685, WQO_RS17470, topA, WQO_RS20340, recQ, WQO_RS23815, WQO_RS26910, WQO_RS26975, WQO_RS33630
DNA helicase, ATP-dependent, RecQ type, and Protein phosphatase 2A homologues, catalytic domain.: WQO_RS05835, WQO_RS16685, WQO_RS17470, recQ, WQO_RS26975
Mixed, incl. Signal transduction histidine kinase, ChrS, and ABC transporter transmembrane region: WQO_RS25040, WQO_RS25045, WQO_RS25050, WQO_RS25055, WQO_RS25060, WQO_RS25065
Mixed, incl. Adenosine deaminase, and Glycerophosphoryl diester phosphodiesterase family: WQO_RS26275, WQO_RS26280, WQO_RS26285, WQO_RS26295, WQO_RS26300, WQO_RS26305
Mixed, incl. Queuosine metabolic process, and Pilus: WQO_RS06840, WQO_RS06845, WQO_RS06850, WQO_RS06855, WQO_RS06860, WQO_RS06865
Mixed, incl. PspA/IM30, and Acriflavin resistance protein: WQO_RS08590, WQO_RS08595, WQO_RS08600, pspAA, WQO_RS08610
Mixed, incl. Helix_turn_helix, Lux Regulon, and Domain of unknown function (DUF4135): WQO_RS11465, WQO_RS11470, WQO_RS11475, WQO_RS11480, WQO_RS13425, WQO_RS15905, WQO_RS15910, WQO_RS15915, WQO_RS18560, WQO_RS19495, WQO_RS19500, WQO_RS19505, WQO_RS19510, WQO_RS19515, WQO_RS19520, WQO_RS19525, WQO_RS23030, WQO_RS25245, WQO_RS25445, WQO_RS29915, WQO_RS29920
AAA ATPase domain, and Signal transduction response regulator, C-terminal effector: WQO_RS11465, WQO_RS11470, WQO_RS11475, WQO_RS11480, WQO_RS13425, WQO_RS18560, WQO_RS23030, WQO_RS25245, WQO_RS25445, WQO_RS29915, WQO_RS29920
AAA ATPase domain, and Signal transduction response regulator, C-terminal effector: WQO_RS13425, WQO_RS18560, WQO_RS23030, WQO_RS25445, WQO_RS29915, WQO_RS29920
Mixed, incl. Domain of unknown function (DUF4135), and NB-ARC domain: WQO_RS11465, WQO_RS11470, WQO_RS11475, WQO_RS11480, WQO_RS25245
Transcription regulator HTH, GntR, and ABC transporter-like, conserved site: WQO_RS15905, WQO_RS15910, WQO_RS15915, WQO_RS19495, WQO_RS19500, WQO_RS19505
Mixed, incl. Serine aminopeptidase, S33, and Phosphatidic acid metabolic process: WQO_RS08395, macS, WQO_RS08405, WQO_RS08410, WQO_RS08415
Mixed, incl. Peptidase S9, prolyl oligopeptidase, catalytic domain, and Lanthionine synthetase C-like: WQO_RS20060, WQO_RS20070, WQO_RS20075, WQO_RS20080, lanL
Mixed, incl. ABC-2 transporter, and Daunorubicin resistance ABC transporter ATP-binding subunit DrrA: WQO_RS01455, WQO_RS01550, WQO_RS01555, WQO_RS01560, WQO_RS01725, WQO_RS01730, WQO_RS03005, WQO_RS03855, WQO_RS05905, WQO_RS09055, WQO_RS09060, WQO_RS13105, WQO_RS13445, WQO_RS13450, WQO_RS13455, WQO_RS13460, WQO_RS13465, WQO_RS13470, WQO_RS13475, WQO_RS13485, WQO_RS14885, WQO_RS14890, WQO_RS14895, WQO_RS14900, WQO_RS14905, WQO_RS15215, WQO_RS15220, WQO_RS15225, WQO_RS15230, WQO_RS15235, WQO_RS15455, WQO_RS15460, WQO_RS15715, WQO_RS16725, WQO_RS16730, WQO_RS16735, WQO_RS16740, WQO_RS16750, WQO_RS20140, WQO_RS20145, WQO_RS20150, WQO_RS20155, WQO_RS20160, WQO_RS22630, WQO_RS22635, WQO_RS28530, WQO_RS28535, WQO_RS28540, WQO_RS33300
Mixed, incl. ABC-2 transporter, and Daunorubicin resistance ABC transporter ATP-binding subunit DrrA: WQO_RS01550, WQO_RS01555, WQO_RS01560, WQO_RS01725, WQO_RS01730, WQO_RS03855, WQO_RS09055, WQO_RS09060, WQO_RS14885, WQO_RS14890, WQO_RS14895, WQO_RS14900, WQO_RS14905, WQO_RS15215, WQO_RS15220, WQO_RS15225, WQO_RS15230, WQO_RS15235, WQO_RS15455, WQO_RS15460, WQO_RS15715, WQO_RS16725, WQO_RS16730, WQO_RS16735, WQO_RS16740, WQO_RS16750, WQO_RS20155, WQO_RS20160, WQO_RS22630, WQO_RS22635
ABC-2 transporter, and Daunorubicin resistance ABC transporter ATP-binding subunit DrrA: WQO_RS01725, WQO_RS01730, WQO_RS03855, WQO_RS09055, WQO_RS09060, WQO_RS15215, WQO_RS15220, WQO_RS15225, WQO_RS15230, WQO_RS15235, WQO_RS15455, WQO_RS15460, WQO_RS15715, WQO_RS16725, WQO_RS16730, WQO_RS16735, WQO_RS16740, WQO_RS16750, WQO_RS20155, WQO_RS20160, WQO_RS22630, WQO_RS22635
Glycoside transport, and Daunorubicin resistance ABC transporter ATP-binding subunit DrrA: WQO_RS01725, WQO_RS01730, WQO_RS03855, WQO_RS09055, WQO_RS09060, WQO_RS15215, WQO_RS15220, WQO_RS15225, WQO_RS15230, WQO_RS15235, WQO_RS15455, WQO_RS15460, WQO_RS15715, WQO_RS20155, WQO_RS20160, WQO_RS22630, WQO_RS22635
Glycoside transport, and Daunorubicin resistance ABC transporter ATP-binding subunit DrrA: WQO_RS01725, WQO_RS01730, WQO_RS03855, WQO_RS09055, WQO_RS09060, WQO_RS15715, WQO_RS20155, WQO_RS20160
Mixed, incl. ABC-2 type transporter, and Daunorubicin resistance ABC transporter ATP-binding subunit DrrA: WQO_RS15215, WQO_RS15220, WQO_RS15225, WQO_RS15230, WQO_RS15235
Homologous recombination: priA, WQO_RS05400, WQO_RS06980, dnaE, holA, WQO_RS11205, dnaX, WQO_RS17350, dnaN, WQO_RS19355, WQO_RS28155
Mixed, incl. Flavodoxin-like fold, and ABC-2 type transporter: WQO_RS16725, WQO_RS16730, WQO_RS16735, WQO_RS16740, WQO_RS16750
Mixed, incl. SH3-like domain, bacterial-type, and Beta-propeller repeat: WQO_RS14885, WQO_RS14890, WQO_RS14895, WQO_RS14900, WQO_RS14905
Mixed, incl. Bacteriocin biosynthesis, cyclodehydratase domain, and Nitroreductase: WQO_RS01455, WQO_RS03005, WQO_RS05905, WQO_RS13105, WQO_RS13445, WQO_RS13450, WQO_RS13455, WQO_RS13460, WQO_RS13465, WQO_RS13470, WQO_RS13475, WQO_RS13485, WQO_RS28530, WQO_RS28535, WQO_RS28540, WQO_RS33300
Mixed, incl. Bacteriocin biosynthesis, cyclodehydratase domain, and Nitroreductase: WQO_RS05905, WQO_RS13105, WQO_RS13445, WQO_RS13450, WQO_RS13455, WQO_RS13460, WQO_RS13465, WQO_RS13470, WQO_RS13475, WQO_RS13485, WQO_RS33300
Mixed, incl. Bacteriocin biosynthesis, cyclodehydratase domain, and Nitroreductase: WQO_RS13445, WQO_RS13450, WQO_RS13460, WQO_RS13465, WQO_RS13470, WQO_RS13475
DNA polymerase complex, and Bacterial DNA polymerase III alpha subunit, thumb domain: dnaE, holA, dnaX, dnaN, WQO_RS19355
Mixed, incl. ABC-2 family transporter protein, and Localization within membrane: WQO_RS10070, WQO_RS10080, WQO_RS10085, WQO_RS11270, WQO_RS11300, WQO_RS11305, WQO_RS11310, WQO_11320, WQO_RS11555, WQO_RS12825, WQO_RS16055, WQO_RS16060, WQO_RS16065, WQO_RS16070, WQO_RS16075, WQO_RS20860, WQO_RS20865, WQO_RS20870, WQO_RS20875, WQO_RS20885, WQO_RS20890, WQO_RS20900, WQO_RS20905, WQO_RS20910, WQO_RS24775, WQO_RS24780, WQO_RS24785, WQO_RS24790, WQO_RS24795, scy
Mixed, incl. ABC-2 family transporter protein, and Membrane raft: WQO_RS11270, WQO_RS11555, WQO_RS16055, WQO_RS16060, WQO_RS16065, WQO_RS16070, WQO_RS16075, WQO_RS24775, WQO_RS24780, WQO_RS24785, WQO_RS24790, WQO_RS24795, scy
Membrane raft, and ABC-2 family transporter protein: WQO_RS24775, WQO_RS24780, WQO_RS24785, WQO_RS24790, WQO_RS24795, scy
Mixed, incl. ABC-2 family transporter protein, and Acetyltransferase (GNAT) family: WQO_RS16055, WQO_RS16060, WQO_RS16065, WQO_RS16070, WQO_RS16075
Mixed, incl. ABC-2 family transporter protein, and Xaa-Pro dipeptidyl-peptidase, C-terminal: WQO_RS11300, WQO_RS11305, WQO_RS11310, WQO_11320, WQO_RS20860, WQO_RS20865, WQO_RS20870, WQO_RS20875, WQO_RS20885, WQO_RS20890, WQO_RS20900, WQO_RS20905, WQO_RS20910
Mixed, incl. POT family, and ABC-2 family transporter protein: WQO_RS20885, WQO_RS20890, WQO_RS20900, WQO_RS20905, WQO_RS20910
Mixed, incl. Transcription regulator PadR, N-terminal, and Pentapeptide repeat: WQO_RS00335, WQO_RS00340, WQO_RS00345, WQO_RS00350, WQO_RS03860, WQO_RS03870, WQO_RS16165, WQO_RS31805
Mixed, incl. Peptidase S9, prolyl oligopeptidase, catalytic domain, and SnoaL-like domain: WQO_RS18915, WQO_RS18920, WQO_RS18925, WQO_RS18930, WQO_RS18935, WQO_RS18940
Hydrolase activity, hydrolyzing O-glycosyl compounds, and Chitinase class I: WQO_RS00370, WQO_RS00460, WQO_RS00670, WQO_RS00930, WQO_RS01125, WQO_RS01380, WQO_RS01440, WQO_RS01445, WQO_RS02070, WQO_RS02075, WQO_RS02190, WQO_RS02270, WQO_RS02615, WQO_RS03160, WQO_RS04915, WQO_RS05010, WQO_RS05280, WQO_RS05705, WQO_RS06435, WQO_RS11535, WQO_RS12575, WQO_RS14260, WQO_RS18695, WQO_RS18700, WQO_RS19785, WQO_RS22140, WQO_RS22680, WQO_RS22775, WQO_RS23145, WQO_RS23495, WQO_RS24080, WQO_RS24715, WQO_RS25010, WQO_RS26350, WQO_RS27385, WQO_RS28115, WQO_RS28665, WQO_RS29450, WQO_RS29715, WQO_RS30640, WQO_RS31255, WQO_RS31380, WQO_RS31385, WQO_RS31390, WQO_RS32490, WQO_RS32685
Hydrolase activity, hydrolyzing O-glycosyl compounds, and Chitinase class I: WQO_RS00370, WQO_RS00460, WQO_RS00670, WQO_RS00930, WQO_RS01125, WQO_RS01380, WQO_RS01440, WQO_RS01445, WQO_RS02190, WQO_RS02270, WQO_RS02615, WQO_RS03160, WQO_RS04915, WQO_RS05010, WQO_RS05280, WQO_RS06435, WQO_RS11535, WQO_RS12575, WQO_RS14260, WQO_RS18695, WQO_RS18700, WQO_RS22140, WQO_RS22680, WQO_RS22775, WQO_RS23145, WQO_RS23495, WQO_RS24080, WQO_RS24715, WQO_RS25010, WQO_RS26350, WQO_RS28665, WQO_RS29450, WQO_RS29715, WQO_RS30640, WQO_RS31255, WQO_RS31380, WQO_RS31385, WQO_RS31390, WQO_RS32490, WQO_RS32685
Mixed, incl. Chitinase II, and Beta-hexosaminidase: WQO_RS00930, WQO_RS01380, WQO_RS01445, WQO_RS02190, WQO_RS03160, WQO_RS04915, WQO_RS05010, WQO_RS05280, WQO_RS06435, WQO_RS11535, WQO_RS12575, WQO_RS18695, WQO_RS18700, WQO_RS22140, WQO_RS22775, WQO_RS23145, WQO_RS24080, WQO_RS24715, WQO_RS26350, WQO_RS28665, WQO_RS31255, WQO_RS32685
Chitinase II, and Chitinase class I: WQO_RS01380, WQO_RS03160, WQO_RS04915, WQO_RS05010, WQO_RS18695, WQO_RS18700, WQO_RS22775, WQO_RS24715, WQO_RS26350, WQO_RS31255, WQO_RS32685
